Biosynthesis of EPA-derived SPMs

Organism: Dictyostelium discoideum
Source: Reactome R-DDI-9018679; GO: long-chain fatty acid biosynthetic process (GO:0042759)

Inferred computationally, by protein orthology, from the curated human pathway; names of forms and residue numbers follow that pathway's proteins.

References, PMID: 26393581, 11034610, 12391014, 21766791, 28694914, 19050288

Parent pathway: Biosynthesis of specialized proresolving mediators (SPMs)
Child pathways:
- Biosynthesis of E-series 18(S)-resolvins
- Biosynthesis of E-series 18(R)-resolvins

Participating genes (sub-pathways included) (3): DDB_G0275577, lipA, lkhA